Organism: Rodentibacter genomosp. 1. Proteins placed by automatic annotation (unreviewed entries).

Sub-pathway: UDP from UMP (UMPK route)
Step 1 of 1: UMP kinase (EC 2.7.4.22). Genes: pyrH (BKK54_03490, A0A1V3J786)
  UMP + ATP = UDP + ADP [RHEA:24400]

Sub-pathway: CTP from UDP
Step 2 of 2: CTP synthase (glutamine hydrolyzing) (EC 6.3.4.2). Genes: pyrG (BKK54_09665, A0A1V3J2C4)
  UTP + L-glutamine + ATP + H2O = CTP + L-glutamate + ADP + phosphate + 2 H(+) [RHEA:26426]
  L-glutamine + H2O = L-glutamate + NH4(+) [RHEA:15889]
  UTP + NH4(+) + ATP = CTP + ADP + phosphate + 2 H(+) [RHEA:16597]

Pathway: CTP biosynthesis via de novo pathway (pyrimidine metabolism) in Rodentibacter genomosp. 1.
